Pathway: Phosphonate and phosphinate metabolism - Tetrapisispora phaffii
KEGG pathway tpf00440
Organism: Tetrapisispora phaffii (Eukaryotes > Fungi > Ascomycetes > Saccharomycetes)
Projected from a reference pathway through KEGG orthologs, so not all of it need apply to this organism.
Class: Metabolism > Metabolism of other amino acids

## Reactions
- 2-Aminoethylphosphonate => CMP-2-aminoethylphosphonate. CTP + 2-Aminoethylphosphonate <=> Diphosphate + CMP-2-aminoethylphosphonate (R04247, EC 2.7.7.14). Catalysed by ethanolamine-phosphate cytidylyltransferase: TPHA0K01430 (TPHA_0K01430).
- N-Trimethyl-2-aminoethylphosphonate => CMP-N-trimethyl-2-aminoethylphosphonate. CTP + N-Trimethyl-2-aminoethylphosphonate <=> Diphosphate + CMP-N-trimethyl-2-aminoethylphosphonate (R02590, EC 2.7.7.15). Catalysed by choline-phosphate cytidylyltransferase: TPHA0A00180 (TPHA_0A00180), TPHA0J03210 (TPHA_0J03210).
- CMP-N-trimethyl-2-aminoethylphosphonate => Diacylglyceryl-N-trimethyl-2-aminoethylphosphonate. CMP-N-trimethyl-2-aminoethylphosphonate + 1,2-Diacyl-sn-glycerol <=> CMP + Diacylglyceryl-N-trimethyl-2-aminoethylphosphonate (R04922, EC 2.7.8.2). Catalysed by diacylglycerol cholinephosphotransferase: TPHA0I01400 (TPHA_0I01400).
